Clusters of the STRING functional association network
Organism: Cupriavidus pauculus

Mixed, incl. Aldehyde oxidase and xanthine dehydrogenase, a/b hammerhead domain, and [2Fe-2S] binding domain: CYJ10_04125, CYJ10_04130, CYJ10_04135, CYJ10_16260, CYJ10_16265, GCA_000974605_01901, GCA_000974605_01902, GCA_000974605_01903, CYJ10_02940, CYJ10_02935, CYJ10_02930, CYJ10_02925, CYJ10_02920, CYJ10_02915, CYJ10_02910, CYJ10_02905, GCA_000974605_01965, GCA_000974605_02195, GCA_000974605_02196, GCA_000974605_02197, CYJ10_10340, CYJ10_10345, GCA_000974605_05514, GCA_000974605_05515, GCA_000974605_05516, GCA_000974605_05518, CYJ10_09505, GCA_000974605_05520, GCA_000974605_05521, GCA_000974605_06043, GCA_000974605_06044, GCA_000974605_06045
Mixed, incl. Aldehyde oxidase and xanthine dehydrogenase, a/b hammerhead domain, and [2Fe-2S] binding domain: CYJ10_04125, CYJ10_04130, CYJ10_04135, CYJ10_16260, CYJ10_16265, GCA_000974605_01901, GCA_000974605_01902, GCA_000974605_01903, CYJ10_02940, CYJ10_02935, CYJ10_02930, CYJ10_02925, CYJ10_02920, CYJ10_02915, CYJ10_02910, CYJ10_02905, GCA_000974605_01965, GCA_000974605_02195, GCA_000974605_02196, GCA_000974605_02197, CYJ10_10340, CYJ10_10345, GCA_000974605_06043, GCA_000974605_06044, GCA_000974605_06045
Mixed, incl. Aldehyde oxidase and xanthine dehydrogenase, a/b hammerhead domain, and Carboxylate reductase activity: CYJ10_16260, CYJ10_16265, GCA_000974605_01901, GCA_000974605_01902, GCA_000974605_01903, GCA_000974605_01965, GCA_000974605_02195, GCA_000974605_02196, GCA_000974605_02197, CYJ10_10340, CYJ10_10345, GCA_000974605_06043, GCA_000974605_06044, GCA_000974605_06045
Carboxylate reductase activity, and Purine ribonucleoside salvage: GCA_000974605_02195, GCA_000974605_02196, GCA_000974605_02197, GCA_000974605_06043, GCA_000974605_06044, GCA_000974605_06045
Oxidoreductase molybdopterin-binding subunit, IorB-related, and [2Fe-2S]-binding: CYJ10_16260, CYJ10_16265, GCA_000974605_01965, CYJ10_10340, CYJ10_10345
Furfural degradation, and ATPase, dynein-related, AAA domain: CYJ10_02940, CYJ10_02935, CYJ10_02930, CYJ10_02925, CYJ10_02920, CYJ10_02915
Mixed, incl. Xanthine dehydrogenase activity, and Phenazine biosynthesis-like protein: GCA_000974605_05514, GCA_000974605_05515, GCA_000974605_05516, GCA_000974605_05518, CYJ10_09505, GCA_000974605_05520, GCA_000974605_05521
Nicotinate and nicotinamide metabolism, and Fungal trichothecene efflux pump (TRI12): GCA_000974605_05309, GCA_000974605_05310, CYJ10_17545, GCA_000974605_05312, GCA_000974605_05313, GCA_000974605_05314, GCA_000974605_05315, GCA_000974605_05316, GCA_000974605_05317, GCA_000974605_05318, GCA_000974605_05319, GCA_000974605_05320
Mixed, incl. Maleate isomerase activity, and 3-hydroxybenzoate 6-monooxygenase activity: GCA_000974605_05312, GCA_000974605_05313, GCA_000974605_05314, GCA_000974605_05315, GCA_000974605_05316, GCA_000974605_05317, GCA_000974605_05318
Regulation of cell shape, and Cell division site: CYJ10_03950, mreD, CYJ10_01320, CYJ10_01315, mrdB, mrdA, murI, CYJ10_19440, alr, CYJ10_14815, GCA_000974605_01411, CYJ10_18995, CYJ10_20745, mnmC, cphA, cphA-2, mltB, Ssb, murA, CYJ10_05315, ftsB, mraZ, rsmH, ftsL, ftsI, murE, murF, mraY, murD, ftsW, murG, murC, ddl, ftsQ, ftsA, ftsZ, CYJ10_06120, mpl, mtgA, priA, rlpA, lgt, CYJ10_07010, lspA, coaBC, CYJ10_06990, murB, mviN
Mixed, incl. Hydrolase activity, acting on carbon-nitrogen (but not peptide) bonds, and ABC transporter substrate-binding protein PnrA-like: CYJ10_20920, GCA_000974605_00786, CYJ10_31945, CYJ10_31950, upp, CYJ10_31960, CYJ10_31965, CYJ10_31970, CYJ10_31975, CYJ10_31980, CYJ10_31985, CYJ10_14210, CYJ10_20930, CYJ10_20935, GCA_000974605_02128, CYJ10_20425, CYJ10_20430, CYJ10_20435, CYJ10_20445, xdhA, xdhB, xdhC, CYJ10_20465, guaD, CYJ10_20480, GCA_000974605_02140, CYJ10_20485, uraH, PuuE, uraD, CYJ10_27940, CYJ10_29675, CYJ10_29670, CYJ10_25555, GCA_000974605_03564, GCA_000974605_03565, GCA_000974605_05522, GCA_000974605_05524, GCA_000974605_05525, CYJ10_00190, CYJ10_00185, CYJ10_00180
Mixed, incl. Amidohydrolase family, and Purine nucleobase metabolic process: CYJ10_14210, GCA_000974605_02128, CYJ10_20425, CYJ10_20430, CYJ10_20435, CYJ10_20445, xdhA, xdhB, xdhC, CYJ10_20465, guaD, CYJ10_20485, uraH, PuuE, uraD, CYJ10_27940, CYJ10_29675, CYJ10_29670, CYJ10_25555, GCA_000974605_03564, GCA_000974605_03565, GCA_000974605_05522, GCA_000974605_05524, GCA_000974605_05525, CYJ10_00190, CYJ10_00185, CYJ10_00180
Regulation of cell shape, and Cell division site: CYJ10_03950, mreD, CYJ10_01320, CYJ10_01315, mrdB, mrdA, murI, CYJ10_19440, alr, CYJ10_14815, GCA_000974605_01411, CYJ10_18995, CYJ10_20745, mnmC, cphA, cphA-2, mltB, murA, CYJ10_05315, ftsB, mraZ, rsmH, ftsL, ftsI, murE, murF, mraY, murD, ftsW, murG, murC, ddl, ftsQ, ftsA, ftsZ, CYJ10_06120, mpl, mtgA, rlpA, murB
Mixed, incl. Amidohydrolase family, and Purine nucleobase metabolic process: CYJ10_14210, xdhA, xdhB, xdhC, CYJ10_20465, guaD, CYJ10_20485, uraH, PuuE, uraD, CYJ10_27940, CYJ10_25555, GCA_000974605_03564, GCA_000974605_03565, GCA_000974605_05522, GCA_000974605_05524, GCA_000974605_05525, CYJ10_00190, CYJ10_00185, CYJ10_00180
Mixed, incl. Amidohydrolase family, and Purine nucleobase metabolic process: CYJ10_14210, xdhA, xdhB, xdhC, CYJ10_20465, guaD, CYJ10_20485, uraH, PuuE, uraD, GCA_000974605_03564, GCA_000974605_03565, GCA_000974605_05522, GCA_000974605_05524, GCA_000974605_05525
Aldehyde oxidase/xanthine dehydrogenase, and Purine nucleobase metabolic process: xdhA, xdhB, xdhC, guaD, CYJ10_20485, uraH, PuuE, uraD
Regulation of cell shape, and Cell division site: CYJ10_03950, mreD, CYJ10_01320, CYJ10_01315, mrdB, mrdA, CYJ10_14815, GCA_000974605_01411, CYJ10_20745, cphA, cphA-2, murA, CYJ10_05315, ftsB, mraZ, rsmH, ftsL, ftsI, murE, murF, mraY, murD, ftsW, murG, murC, ddl, ftsQ, ftsA, ftsZ, CYJ10_06120, mpl, mtgA, murB
Cell shape, and Cell division site: mreD, CYJ10_01320, CYJ10_01315, mrdB, mrdA, GCA_000974605_01411, cphA, cphA-2, murA, ftsB, mraZ, rsmH, ftsL, ftsI, murE, murF, mraY, murD, ftsW, murG, murC, ddl, ftsQ, ftsA, ftsZ, mpl, mtgA, murB
Mixed, incl. L-asparaginase, type II, and Sodium:dicarboxylate symporter: CYJ10_27940, CYJ10_25555, CYJ10_00190, CYJ10_00185, CYJ10_00180
Mixed, incl. Oxygen binding, and Cell-cell signaling: GCA_000974605_02128, CYJ10_20425, CYJ10_20430, CYJ10_20435, CYJ10_20445
Peptidoglycan synthesis, and Cell division site: cphA, cphA-2, murA, mraZ, rsmH, ftsI, murE, murF, mraY, murD, ftsW, murG, murC, ddl, ftsA, ftsZ, mpl, murB
Mixed, incl. ABC transporter substrate-binding protein PnrA-like, and GTP cyclohydrolase II activity: CYJ10_20920, GCA_000974605_00786, CYJ10_31945, CYJ10_31950, upp, CYJ10_31960, CYJ10_31965, CYJ10_31970, CYJ10_31975, CYJ10_31980, CYJ10_31985, CYJ10_20930, CYJ10_20935
Mixed, incl. ABC transporter substrate-binding protein PnrA-like, and ABC transporter: CYJ10_31965, CYJ10_31970, CYJ10_31975, CYJ10_31980, CYJ10_31985
Peptidoglycan synthesis, and Cell division site: mraZ, rsmH, ftsI, murE, murF, mraY, murD, ftsW, murG, murC, ddl, ftsA, ftsZ
GTP cyclohydrolase II activity, and UMP salvage: GCA_000974605_00786, CYJ10_31945, CYJ10_31950, upp, CYJ10_31960
Protein transmembrane transport, and PAAR motif: GCA_000974605_00712, GCA_000974605_00717, GCA_000974605_00852, GCA_000974605_00853, GCA_000974605_00855, GCA_000974605_00856, GCA_000974605_00864, GCA_000974605_00865, GCA_000974605_00866, GCA_000974605_00867, GCA_000974605_00966, GCA_000974605_00967, GCA_000974605_00968, GCA_000974605_00969, GCA_000974605_00970, GCA_000974605_00971, GCA_000974605_00972, GCA_000974605_00973, GCA_000974605_01005, GCA_000974605_01007, GCA_000974605_01008, GCA_000974605_01623, GCA_000974605_01624, GCA_000974605_01625, GCA_000974605_01629, GCA_000974605_01630, GCA_000974605_01631, GCA_000974605_01632, GCA_000974605_01877, GCA_000974605_01878, GCA_000974605_01879, GCA_000974605_01880, GCA_000974605_01882, GCA_000974605_01883, GCA_000974605_01884, GCA_000974605_01885, GCA_000974605_01886, GCA_000974605_01887, GCA_000974605_01888, GCA_000974605_01889, GCA_000974605_01890, GCA_000974605_02390, GCA_000974605_02612, GCA_000974605_04038, GCA_000974605_04394, GCA_000974605_04395, GCA_000974605_04396, GCA_000974605_04397, GCA_000974605_04398, GCA_000974605_04399, GCA_000974605_04426, GCA_000974605_05230, GCA_000974605_05422, GCA_000974605_05423, GCA_000974605_05424, GCA_000974605_05504
Protein transmembrane transport, and Type VI secretion system effector, Hcp: GCA_000974605_00712, GCA_000974605_00717, GCA_000974605_00852, GCA_000974605_00853, GCA_000974605_00855, GCA_000974605_00856, GCA_000974605_00864, GCA_000974605_00865, GCA_000974605_00866, GCA_000974605_00867, GCA_000974605_00966, GCA_000974605_00967, GCA_000974605_00968, GCA_000974605_00969, GCA_000974605_00970, GCA_000974605_00971, GCA_000974605_00972, GCA_000974605_00973, GCA_000974605_01005, GCA_000974605_01007, GCA_000974605_01008, GCA_000974605_01623, GCA_000974605_01624, GCA_000974605_01625, GCA_000974605_01629, GCA_000974605_01630, GCA_000974605_01631, GCA_000974605_01632, GCA_000974605_01877, GCA_000974605_01878, GCA_000974605_01879, GCA_000974605_01880, GCA_000974605_01882, GCA_000974605_01883, GCA_000974605_01884, GCA_000974605_01885, GCA_000974605_01886, GCA_000974605_01887, GCA_000974605_01888, GCA_000974605_01889, GCA_000974605_01890, GCA_000974605_02390, GCA_000974605_02612, GCA_000974605_04038, GCA_000974605_04399, GCA_000974605_04426, GCA_000974605_05230, GCA_000974605_05422, GCA_000974605_05423, GCA_000974605_05424, GCA_000974605_05504
Protein transmembrane transport, and Type VI secretion system effector, Hcp: GCA_000974605_00712, GCA_000974605_00717, GCA_000974605_01005, GCA_000974605_01007, GCA_000974605_01008, GCA_000974605_01623, GCA_000974605_01624, GCA_000974605_01625, GCA_000974605_01629, GCA_000974605_01630, GCA_000974605_01631, GCA_000974605_01632, GCA_000974605_01877, GCA_000974605_01878, GCA_000974605_01879, GCA_000974605_01880, GCA_000974605_01882, GCA_000974605_01883, GCA_000974605_01884, GCA_000974605_01885, GCA_000974605_01887, GCA_000974605_01888, GCA_000974605_01889, GCA_000974605_01890, GCA_000974605_02390, GCA_000974605_02612, GCA_000974605_04038, GCA_000974605_04399, GCA_000974605_04426, GCA_000974605_05422, GCA_000974605_05423, GCA_000974605_05424, GCA_000974605_05504
Protein transmembrane transport: GCA_000974605_00712, GCA_000974605_00717, GCA_000974605_01005, GCA_000974605_01007, GCA_000974605_01008, GCA_000974605_01623, GCA_000974605_01624, GCA_000974605_01625, GCA_000974605_01629, GCA_000974605_01630, GCA_000974605_01631, GCA_000974605_01632, GCA_000974605_02612, GCA_000974605_04038, GCA_000974605_04399, GCA_000974605_04426, GCA_000974605_05422, GCA_000974605_05423, GCA_000974605_05424
Protein transmembrane transport: GCA_000974605_00712, GCA_000974605_01623, GCA_000974605_01624, GCA_000974605_01625, GCA_000974605_01629, GCA_000974605_01630, GCA_000974605_01631, GCA_000974605_01632, GCA_000974605_04038, GCA_000974605_04399, GCA_000974605_04426, GCA_000974605_05422, GCA_000974605_05423, GCA_000974605_05424
Mur ligase, C-terminal, and Vancomycin resistance: murE, murF, mraY, murD, murG, murC, ddl
Mixed, incl. ImpA, N-terminal, type VI secretion system, and Type VI secretion, TssG: GCA_000974605_01623, GCA_000974605_01624, GCA_000974605_01625, GCA_000974605_01629, GCA_000974605_01630, GCA_000974605_01631, GCA_000974605_01632
Mixed, incl. Baseplate wedge protein gp25, and Type VI secretion system effector, Hcp: GCA_000974605_00717, GCA_000974605_01005, GCA_000974605_01007, GCA_000974605_01008, GCA_000974605_02612
Protein transmembrane transport, and Type VI secretion system protein DotU: GCA_000974605_01877, GCA_000974605_01878, GCA_000974605_01879, GCA_000974605_01880, GCA_000974605_01883, GCA_000974605_01884, GCA_000974605_01885, GCA_000974605_01887, GCA_000974605_01888, GCA_000974605_01889, GCA_000974605_01890, GCA_000974605_05504
Mixed, incl. ImpA, N-terminal, type VI secretion system, and Type VI secretion, TssG: GCA_000974605_01877, GCA_000974605_01878, GCA_000974605_01879, GCA_000974605_01880, GCA_000974605_01883, GCA_000974605_01884, GCA_000974605_01885
PAAR motif, and Protein transmembrane transport: GCA_000974605_00852, GCA_000974605_00853, GCA_000974605_00855, GCA_000974605_00856, GCA_000974605_00864, GCA_000974605_00865, GCA_000974605_00866, GCA_000974605_00867, GCA_000974605_00966, GCA_000974605_00967, GCA_000974605_00968, GCA_000974605_00969, GCA_000974605_00970, GCA_000974605_00971, GCA_000974605_00972, GCA_000974605_00973, GCA_000974605_01886, GCA_000974605_05230
Mixed, incl. Putative type VI secretion system Rhs element Vgr, and Type VI secretion system protein DotU: GCA_000974605_00864, GCA_000974605_00865, GCA_000974605_00866, GCA_000974605_00867, GCA_000974605_00966, GCA_000974605_00967, GCA_000974605_00968, GCA_000974605_00969, GCA_000974605_00970, GCA_000974605_00971, GCA_000974605_00972, GCA_000974605_00973
Mixed, incl. Type VI secretion, TssG, and Baseplate wedge protein gp25: GCA_000974605_00966, GCA_000974605_00967, GCA_000974605_00968, GCA_000974605_00969, GCA_000974605_00970
Mixed, incl. Domain of unknown function (DUF4123), and PAAR motif: GCA_000974605_04394, GCA_000974605_04395, GCA_000974605_04396, GCA_000974605_04397, GCA_000974605_04398
Mixed, incl. Uncharacterized alpha/beta hydrolase domain (DUF2235), and Domain of unknown function (DUF4123): GCA_000974605_00857, GCA_000974605_00858, GCA_000974605_00859, GCA_000974605_00860, GCA_000974605_00861
